Organism: Leptodesmis sichuanensis A121, genome GCF_021379005.1 (Cyanobacteriota); 9 of 12 orthologous groups of one pathway present.

- AtpA, FoF1-type ATP synthase, alpha subunit (COG0056; EC 7.1.2.2): KIK02_RS15120 (WP_233743429.1, 505 aa)
- AtpD, FoF1-type ATP synthase, beta subunit (COG0055; EC 7.1.2.2): KIK02_RS01300 (WP_233745822.1, 485 aa)
- AtpG, FoF1-type ATP synthase, gamma subunit (COG0224; EC 7.1.2.2): KIK02_RS15125 (WP_233743430.1, 315 aa)
- AtpH, FoF1-type ATP synthase, delta subunit (COG0712; EC 7.1.2.2): KIK02_RS15115 (WP_233743428.1, 185 aa)
- AtpC, FoF1-type ATP synthase, epsilon subunit (COG0355; EC 7.1.2.2): KIK02_RS01305 (WP_233745824.1, 137 aa)
- AtpB, FoF1-type ATP synthase, membrane subunit a (COG0356; EC 7.1.2.2): KIK02_RS15095 (WP_233743424.1, 250 aa)
- AtpF, FoF1-type ATP synthase, membrane subunit b or b' (COG0711; EC 7.1.2.2): KIK02_RS15105 (WP_233743426.1, 141 aa), KIK02_RS15110 (WP_315874373.1, 181 aa)
- AtpE, FoF1-type ATP synthase, membrane subunit c/Archaeal/vacuolar-type H+-ATPase, subunit K (COG0636; EC 7.1.2.2): KIK02_RS15100 (WP_233743425.1, 81 aa)
- Atp1, FoF1-type ATP synthase subunit Atp1, cyanobacterial family (COG5756; EC 7.1.2.2): KIK02_RS15090 (WP_233743423.1, 139 aa)
Not found in this genome: AtpI (COG3312), AtpZ (COG5336), AtpR (COG5757)

Pathway or system: FoF1-type ATP synthase.
